RNA processing > pre-mRNA splicing > U12-type-intron-specific minor spliceosome > U11 small nuclear ribonucleoprotein particle (snRNP)
Musa acuminata, MapMan bin assignment (PLAZA 5.0)

Identifier: 16.2.4.1
Parent bin: RNA processing > pre-mRNA splicing > U12-type-intron-specific minor spliceosome
Child terms with annotated genes: RNA processing > pre-mRNA splicing > U12-type-intron-specific minor spliceosome > U11 small nuclear ribonucleoprotein particle (snRNP) > protein factor (U11-35K) (1); RNA processing > pre-mRNA splicing > U12-type-intron-specific minor spliceosome > U11 small nuclear ribonucleoprotein particle (snRNP) > protein factor (U11-48K) (1); RNA processing > pre-mRNA splicing > U12-type-intron-specific minor spliceosome > U11 small nuclear ribonucleoprotein particle (snRNP) > protein factor (U11-59K) (2)

RNA processing > pre-mRNA splicing > U12-type-intron-specific minor spliceosome > U11 small nuclear ribonucleoprotein particle (snRNP) > protein factor (U11-35K) (1):
Ma08_g08770

RNA processing > pre-mRNA splicing > U12-type-intron-specific minor spliceosome > U11 small nuclear ribonucleoprotein particle (snRNP) > protein factor (U11-48K) (1):
Ma09_g01650

RNA processing > pre-mRNA splicing > U12-type-intron-specific minor spliceosome > U11 small nuclear ribonucleoprotein particle (snRNP) > protein factor (U11-59K) (2):
Ma09_g29510, Ma09_g27080
